# Mppe1
Organism: Mus musculus (translated from human by orthology)
Identifier: Q80XL7
Protein name: Metallophosphoesterase 1

Regulation collected from pathway and interaction resources:
1. Ar (Androgen receptor) regulates transcription of Mppe1 [HTRIdb; PMID 20610535]